One subsystem of AGORA2 Salmonella enterica subsp enterica serovar Agona str 01 O 05, a genome-scale metabolic model of Salmonella enterica subsp enterica serovar Agona str 01 O 05, version 2.01: 5 reactions and 4 genes.

1. GD1b synthase
   CMP-N-acetyl-beta-neuraminate(2-) + ganglioside GM1 <-> CMP + GD1b + H+  (cytosol)
   Genes: WP_000348074.1 or SA01_RS16595

2. GD2 synthase
   N-Acetyl-D-galactosaminyl-1,4-beta-N-acetylneuraminyl-2,3-alpha-D- galactosyl-1,4-beta-D-glucosylceramide + CMP-N-acetyl-beta-neuraminate(2-) <-> CMP + GD2 + H+  (cytosol)
   Genes: WP_000348074.1 or SA01_RS16595

3. GQ1 synthase
   CMP-N-acetyl-beta-neuraminate(2-) + GT1a <-> CMP + GQ1 + H+  (cytosol)
   Genes: SA01_RS16595 or WP_000348074.1

4. GT1b synthase
   CMP-N-acetyl-beta-neuraminate(2-) + N-acetylneuraminosyl-D-galactosyl-N-acetyl-D-galactosaminyl-(N-acetylneuraminosyl)-D-galactosyl-D-glucosylceramide dianion <-> CMP + GT1b + H+  (cytosol)
   Genes: WP_000348074.1 or SA01_RS16595

5. Sialidase, Cytosol (Neu2)
   GT1b + H2O -> N-acetylneuraminate + GD1b  (cytosol)
   Genes: WP_000871527.1 or SA01_RS22300

Genes: WP_000348074.1, SA01_RS16595, WP_000871527.1, SA01_RS22300

Subsystem: O-glycan degradation